A KEGG organism pathway
Organism: Shewanella halifaxensis (Prokaryotes > Bacteria > other Gammaproteobacteria > Shewanella)
Projected from a reference pathway through KEGG orthologs, so not all of it need apply to this organism.

Reaction sequence 1:
Step 1: Acetyl-CoA + Oxaloacetate <=> Citrate. Citrate + CoA <=> Acetyl-CoA + H2O + Oxaloacetate (R00351, EC 2.3.3.1). Catalysed by citrate synthase: Shal_2494.
Step 2: Citrate <=> Isocitrate. Citrate <=> cis-Aconitate + H2O (R01325, EC 4.2.1.3). Catalysed by aconitate hydratase 2 / 2-methylisocitrate dehydratase: Shal_0482. Then: Isocitrate <=> cis-Aconitate + H2O (R01900, EC 4.2.1.3). Catalysed by aconitate hydratase 2 / 2-methylisocitrate dehydratase: Shal_0482. Alternatively: Citrate <=> Isocitrate (R01324, EC 4.2.1.3). Catalysed by aconitate hydratase 2 / 2-methylisocitrate dehydratase: Shal_0482.
Step 3: Isocitrate => 2-Oxoglutarate. Isocitrate + NADP+ <=> Oxalosuccinate + NADPH + H+ (R01899, EC 1.1.1.42). Catalysed by isocitrate dehydrogenase: Shal_1718. Then: Oxalosuccinate <=> 2-Oxoglutarate + CO2 (R00268, EC 1.1.1.42). Catalysed by isocitrate dehydrogenase: Shal_1718. Alternatively: Isocitrate + NADP+ <=> 2-Oxoglutarate + CO2 + NADPH + H+ (R00267, EC 1.1.1.42). Catalysed by isocitrate dehydrogenase: Shal_1718. Alternatively: Isocitrate + NAD+ <=> 2-Oxoglutarate + CO2 + NADH + H+ (R00709, EC 1.1.1.41). Catalysed by isocitrate dehydrogenase (NAD+): Shal_3069.
Step 4: 2-Oxoglutarate + Enzyme N6-(lipoyl)lysine => [Dihydrolipoyllysine-residue succinyltransferase] S-succinyldihydrolipoyllysine. 2-Oxoglutarate + Thiamin diphosphate <=> 3-Carboxy-1-hydroxypropyl-ThPP + CO2 (R00621, EC 1.2.4.2). Catalysed by 2-oxoglutarate dehydrogenase E1 component: Shal_2489. Then: 3-Carboxy-1-hydroxypropyl-ThPP + Enzyme N6-(lipoyl)lysine <=> [Dihydrolipoyllysine-residue succinyltransferase] S-succinyldihydrolipoyllysine + Thiamin diphosphate (R03316, EC 1.2.4.2). Catalysed by 2-oxoglutarate dehydrogenase E1 component: Shal_2489. Alternatively: 2-Oxoglutarate + Enzyme N6-(lipoyl)lysine <=> [Dihydrolipoyllysine-residue succinyltransferase] S-succinyldihydrolipoyllysine + CO2 (R01700, EC 1.2.4.2). Catalysed by 2-oxoglutarate dehydrogenase E1 component: Shal_2489.
Step 5: [Dihydrolipoyllysine-residue succinyltransferase] S-succinyldihydrolipoyllysine <=> Succinyl-CoA + Enzyme N6-(dihydrolipoyl)lysine. Succinyl-CoA + Enzyme N6-(dihydrolipoyl)lysine <=> CoA + [Dihydrolipoyllysine-residue succinyltransferase] S-succinyldihydrolipoyllysine (R02570, EC 2.3.1.61). Catalysed by 2-oxoglutarate dehydrogenase E2 component (dihydrolipoamide succinyltransferase): Shal_2488.
Step 6: Enzyme N6-(dihydrolipoyl)lysine <=> Enzyme N6-(lipoyl)lysine. Enzyme N6-(dihydrolipoyl)lysine + NAD+ <=> Enzyme N6-(lipoyl)lysine + NADH + H+ (R07618, EC 1.8.1.4). Catalysed by dihydrolipoyl dehydrogenase: Shal_0478.
Step 7: Succinyl-CoA <=> Succinate. ATP + Succinate + CoA <=> ADP + Orthophosphate + Succinyl-CoA (R00405, EC 6.2.1.5). Catalysed by succinyl-CoA synthetase alpha subunit: Shal_2486; succinyl-CoA synthetase beta subunit: Shal_2487.
Step 8: Succinate <=> Fumarate. Quinone + Succinate <=> Hydroquinone + Fumarate (R02164, EC 1.3.5.1). Catalysed by succinate dehydrogenase flavoprotein subunit: Shal_3897; succinate dehydrogenase flavoprotein subunit: Shal_2491; succinate dehydrogenase iron-sulfur subunit: Shal_2490; succinate dehydrogenase cytochrome b subunit: Shal_2493; succinate dehydrogenase membrane anchor subunit: Shal_2492; succinate dehydrogenase iron-sulfur subunit: Shal_3896; succinate dehydrogenase subunit C: Shal_3899, Shal_3898.
Step 9: Fumarate <=> (S)-Malate. (S)-Malate <=> Fumarate + H2O (R01082, EC 4.2.1.2). Catalysed by fumarate hydratase, class I: Shal_2256.
Step 10: (S)-Malate <=> Oxaloacetate. (S)-Malate + NAD+ <=> Oxaloacetate + NADH + H+ (R00342, EC 1.1.1.37). Catalysed by malate dehydrogenase: Shal_0903.

Reaction sequence 2:
Step 1: Pyruvate + Thiamin diphosphate => 2-(alpha-Hydroxyethyl)thiamine diphosphate. Pyruvate + Thiamin diphosphate <=> 2-(alpha-Hydroxyethyl)thiamine diphosphate + CO2 (R00014, EC 1.2.4.1). Catalysed by pyruvate dehydrogenase E1 component: Shal_0476.
Step 2: 2-(alpha-Hydroxyethyl)thiamine diphosphate + Enzyme N6-(lipoyl)lysine <=> [Dihydrolipoyllysine-residue acetyltransferase] S-acetyldihydrolipoyllysine + Thiamin diphosphate (R03270, EC 1.2.4.1). Catalysed by pyruvate dehydrogenase E1 component: Shal_0476.
Step 3: [Dihydrolipoyllysine-residue acetyltransferase] S-acetyldihydrolipoyllysine <=> Acetyl-CoA + Enzyme N6-(dihydrolipoyl)lysine. Acetyl-CoA + Enzyme N6-(dihydrolipoyl)lysine <=> CoA + [Dihydrolipoyllysine-residue acetyltransferase] S-acetyldihydrolipoyllysine (R02569, EC 2.3.1.12). Catalysed by pyruvate dehydrogenase E2 component (dihydrolipoyllysine-residue acetyltransferase): Shal_0477.
Alternative to steps 1-3: Pyruvate => Acetyl-CoA. Pyruvate + CoA + NAD+ <=> Acetyl-CoA + CO2 + NADH + H+ (R00209, EC 1.2.1.104). Catalysed by pyruvate dehydrogenase E1 component: Shal_0476; dihydrolipoyl dehydrogenase: Shal_0478; pyruvate dehydrogenase E2 component (dihydrolipoyllysine-residue acetyltransferase): Shal_0477. Alternatively: 2 Reduced ferredoxin + Acetyl-CoA + CO2 + 2 H+ <=> 2 Oxidized ferredoxin + Pyruvate + CoA (R01196, EC 1.2.7.1). Catalysed by pyruvate-ferredoxin/flavodoxin oxidoreductase: Shal_0641. Alternatively: Pyruvate + CoA + Oxidized flavodoxin <=> Acetyl-CoA + CO2 + Reduced flavodoxin (R10866, EC 1.2.8.1). Catalysed by pyruvate-ferredoxin/flavodoxin oxidoreductase: Shal_0641.
Step 4: Enzyme N6-(dihydrolipoyl)lysine <=> Enzyme N6-(lipoyl)lysine. Reaction R07618 (Shal_0478), as in step 6 of reaction sequence 1.

Further reactions:
Oxaloacetate => Phosphoenolpyruvate. ATP + Oxaloacetate <=> ADP + Phosphoenolpyruvate + CO2 (R00341, EC 4.1.1.49). Catalysed by phosphoenolpyruvate carboxykinase (ATP): Shal_4178.
Fumarate <=> Succinate. Succinate + 2 Ferricytochrome c <=> Fumarate + 2 Ferrocytochrome c (R13137, EC 1.3.2.4). Catalysed by fumarate reductase (cytochrome): Shal_0776.

Name of this pathway: Citrate cycle (TCA cycle) - Shewanella halifaxensis
KEGG pathway shl00020
Class: Metabolism > Carbohydrate metabolism

Modules complete in this genome:
Citrate cycle, first carbon oxidation, oxaloacetate => 2-oxoglutarate (M00010)
Citrate cycle, second carbon oxidation, 2-oxoglutarate => oxaloacetate (M00011)
Gluconeogenesis, oxaloacetate => fructose-6P (M00003)
Citrate cycle (TCA cycle, Krebs cycle) (M00009)
Pyruvate oxidation, pyruvate => acetyl-CoA (M00307)
Methylcitrate cycle (M00982)
